folate polyglutamylation II

Organism: Solanum tuberosum
Source: PotatoCyc table of 20230103 (computationally predicted pathway/genome database)

Identifier: PWY-2161B-PMN
Pathway class: Folate Biosynthesis
Linked pathways: tetrahydrofolate biosynthesis II

Summary (from the reference record of this pathway):
General background: Folates represent key compounds involved in one-carbon metabolism including the biosynthesis of methionine, purines, thymidylate and panthotenate [PMID 11337394]. In general, tetrahydrofolates have a γ-linked polyglutamyl tail with up to seven residues linked to the first glutamate which are subject to ongoing synthesis and turnover [PMID 11960743]. The polyglutamyl tail has been discussed as critical pre-condition for enzyme activity; whereas in contrast to that most carriers prefer monoglutamates [PMID 11310973] About the pathway: There are two enzymes involved in this pathway, the folylpolyglutamate synthase that catalyzes the conversion of folates to polyglutamates and the γ-glutamyl hydrolase (also referred to as pteroyl-γ-glutamyl hydrolase that catalyzes the opposite reaction. Both folypolylglutamate synthase and γ-glutamyl hydrolase exist in Arabidopsis as small gene families. Three cDNA's encoded for folylpolyglutamate synthetase activity (FPGS) but did not exhibit any dihydrofolate synthetase activity (DHFS). The FPGS in generating the polyglutamylated isoforms prevent the transport of unconjugated tetrahydrofolates and process their cell-compartment-dependent biosynthesis [PMID 11752472]. The γ-glutamyl hydrolase has been shown to exist in Arabidopsis in a small family of genes that are tandemly arranged on chromosome 1. Two out of those three genes encoding for the hydrolase have been recombinant expressed and partially characterized in E. coli. They differ in terms of their cleavage pattern indicating that they may complement each other in hydrolyzing the polyglutamyl tail in vivo [PMID 15961386]. It is also interesting to notice the finding that folate deglutamylation may occur extracellularly in plants although the physiological meaning remains to be determined [PMID 8912628].

Steps:
1. a tetrahydrofolate + n-1 H2O => 5,6,7,8-tetrahydrofolate + n-1 L-glutamate (EC 3.4.19.9; RXN-3741)
   enzyme: Folatepolyglutamate(n), encoded by Soltu.DM.07G023430, Soltu.DM.07G023440, Soltu.DM.10G003060
   follows step 2
2. a folylpolyglutamate(n) + L-glutamate + ATP => a folylpolyglutamate(n) + phosphate + ADP (EC 6.3.2.17; RXN-3742)
   no enzyme is linked to this step in the database

Genes (3): Soltu.DM.07G023430, Soltu.DM.07G023440, Soltu.DM.10G003060
